Organism: Triticum dicoccoides
Source: MapMan bin assignment (PLAZA 5.0)

Genes assigned to this bin (6):
TRIDC2AG049960, TRIDC2BG052890, TRIDC5AG008010, TRIDC5BG010550, TRIDC6AG019130, TRIDC6BG025150

MapMan bin: RNA processing > RNA modification > thiolation > CTU1-URM1 pathway > mercaptopyruvate sulfurtransferase (MST/RDH)
Identifier: 16.5.5.1.1
Parent bin: RNA processing > RNA modification > thiolation > CTU1-URM1 pathway
